MapMan bin: Protein modification > glycosylation > N-linked glycosylation > oligosaccharyl transferase (OST) complex > component HAP6
Species: Solanum lycopersicum
Database: MapMan bin assignment (MapMan store resource 539)
Identifier: 18.1.1.5.6
Parent bin: Protein modification > glycosylation > N-linked glycosylation > oligosaccharyl transferase (OST) complex

Genes assigned to this bin (2):
- LOC101265028 (dolichyl-diphosphooligosaccharide--protein glycosyltransferase subunit 2)
- Solyc07g014700
